Malonyl-CoA biosynthesis in Pseudomonas putida

Class: Lipid metabolism. Proteins placed by automatic annotation (unreviewed entries).

Sub-pathway: malonyl-CoA from acetyl-CoA
Step 1 of 1: biotin carboxylase (EC 6.3.4.14). Genes: KF715C_ch6510 (A0A1L7N6Z4)
  N(6)-biotinyl-L-lysyl-[protein] + hydrogencarbonate + ATP = N(6)-carboxybiotinyl-L-lysyl-[protein] + ADP + phosphate + H(+) [RHEA:13501]
Step 1 of 1: acetyl-CoA carboxytransferase (EC 2.1.3.15). Genes: accA (KF715C_ch12790, A0A1L7N8S8), accD (KF715C_ch16540, A0A1L7N9T5)
  N(6)-carboxybiotinyl-L-lysyl-[protein] + acetyl-CoA = N(6)-biotinyl-L-lysyl-[protein] + malonyl-CoA [RHEA:54728]
